DNA damage response > nucleotide excision repair (NER)
Phyllostachys edulis, MapMan bin assignment (PLAZA 5.0)

Identifier: 14.6
Parent bin: DNA damage response
Child terms with annotated genes: DNA damage response > nucleotide excision repair (NER) > global genome nucleotide excision repair (GG-NER) (6); DNA damage response > nucleotide excision repair (NER) > transcription-coupled nucleotide excision repair (TC-NER) (11); DNA damage response > nucleotide excision repair (NER) > multi-functional TFIIh complex (15); DNA damage response > nucleotide excision repair (NER) > XPF-ERCC1 DNA repair endonuclease complex (3); DNA damage response > nucleotide excision repair (NER) > DNA repair endonuclease (XPG) (1)

DNA damage response > nucleotide excision repair (NER) > global genome nucleotide excision repair (GG-NER) (6):
- PH02Gene04101
- PH02Gene15376
- PH02Gene24554
- PH02Gene26372
- PH02Gene30207
- PH02Gene33461

DNA damage response > nucleotide excision repair (NER) > transcription-coupled nucleotide excision repair (TC-NER) (11):
- PH02Gene41447
- PH02Gene00721
- PH02Gene22284
- PH02Gene33419
- PH02Gene43458
- PH02Gene26126
- PH02Gene37538
- PH02Gene06421
- PH02Gene15499
- PH02Gene12835
- PH02Gene11290

DNA damage response > nucleotide excision repair (NER) > multi-functional TFIIh complex (15):
- PH02Gene06591
- PH02Gene06601
- PH02Gene10237
- PH02Gene11549
- PH02Gene11637
- PH02Gene12560
- PH02Gene12717
- PH02Gene14604
- PH02Gene16091
- PH02Gene17387
- PH02Gene26902
- PH02Gene27261
- PH02Gene34526
- PH02Gene43765
- PH02Gene45296

DNA damage response > nucleotide excision repair (NER) > XPF-ERCC1 DNA repair endonuclease complex (3):
PH02Gene10376, PH02Gene29583, PH02Gene42043

DNA damage response > nucleotide excision repair (NER) > DNA repair endonuclease (XPG) (1):
- PH02Gene11896
